# Pantothenate and CoA biosynthesis - Chryseobacterium capnotolerans
KEGG pathway ccao00770
Organism: Chryseobacterium capnotolerans (Prokaryotes > Bacteria > Bacteroidota > Chryseobacterium)
The steps and any description are KEGG's general ones. This genome's genes are matched to them by orthology.
Class: Metabolism > Metabolism of cofactors and vitamins

[Pantothenate biosynthesis, valine/L-aspartate => pantothenate (module M00119, complete in this genome)]
1) L-Valine <=> 3-Methyl-2-oxobutanoic acid. L-Valine + 2-Oxoglutarate <=> 3-Methyl-2-oxobutanoic acid + L-Glutamate (R01214, EC 2.6.1.42). Catalysed by branched-chain amino acid aminotransferase: H5J24_11515, ilvE (H5J24_14705).
2) 3-Methyl-2-oxobutanoic acid => 2-Dehydropantoate. 5,10-Methylenetetrahydrofolate + 3-Methyl-2-oxobutanoic acid + H2O <=> Tetrahydrofolate + 2-Dehydropantoate (R01226, EC 2.1.2.11). Catalysed by 3-methyl-2-oxobutanoate hydroxymethyltransferase: panB (H5J24_06480), panB (H5J24_24150).
3) 2-Dehydropantoate <=> (R)-Pantoate. (R)-Pantoate + NADP+ <=> 2-Dehydropantoate + NADPH + H+ (R02472, EC 1.1.1.169). Catalysed by 2-dehydropantoate 2-reductase: H5J24_12450.
4) New starting compound: L-Aspartate => beta-Alanine. L-Aspartate <=> beta-Alanine + CO2 (R00489, EC 4.1.1.11). Catalysed by aspartate 1-decarboxylase: H5J24_02860.
5) (R)-Pantoate + beta-Alanine => Pantothenate. ATP + (R)-Pantoate + beta-Alanine <=> AMP + Diphosphate + Pantothenate (R02473, EC 6.3.2.1). Catalysed by pantoate--beta-alanine ligase: H5J24_17900.

[Coenzyme A biosynthesis, pantothenate => CoA (module M00120, complete in this genome)]
1) Pantothenate => D-4'-Phosphopantothenate. ATP + Pantothenate <=> ADP + D-4'-Phosphopantothenate (R03018, EC 2.7.1.33). Catalysed by type III pantothenate kinase: H5J24_21600.
2) D-4'-Phosphopantothenate => (R)-4'-Phosphopantothenoyl-L-cysteine. CTP + D-4'-Phosphopantothenate + L-Cysteine <=> CMP + Diphosphate + (R)-4'-Phosphopantothenoyl-L-cysteine (R04231, EC 6.3.2.5). Catalysed by phosphopantothenoylcysteine decarboxylase / phosphopantothenate---cysteine ligase: coaBC (H5J24_23770).
3) (R)-4'-Phosphopantothenoyl-L-cysteine => Pantetheine 4'-phosphate. (R)-4'-Phosphopantothenoyl-L-cysteine <=> Pantetheine 4'-phosphate + CO2 (R03269, EC 4.1.1.36). Catalysed by phosphopantothenoylcysteine decarboxylase / phosphopantothenate---cysteine ligase: coaBC.
4) Pantetheine 4'-phosphate <=> Dephospho-CoA. ATP + Pantetheine 4'-phosphate <=> Diphosphate + Dephospho-CoA (R03035, EC 2.7.7.3). Catalysed by pantetheine-phosphate adenylyltransferase: coaD (H5J24_18890).
5) Dephospho-CoA => CoA. ATP + Dephospho-CoA <=> ADP + CoA (R00130, EC 2.7.1.24). Catalysed by dephospho-CoA kinase: H5J24_00825.

[Further reactions]
* 3-Aminopropanal => beta-Alanine. 3-Aminopropanal + NAD+ + H2O <=> beta-Alanine + NADH + H+ (R00904, EC 1.2.1.3). Catalysed by aldehyde dehydrogenase (NAD+): H5J24_06370, H5J24_08330, H5J24_09805.
* CoA + Apo-[acyl-carrier protein] => Acyl-carrier protein + Adenosine 3',5'-bisphosphate. CoA + Apo-[acyl-carrier protein] <=> Adenosine 3',5'-bisphosphate + Acyl-carrier protein (R01625, EC 2.7.8.-). Catalysed by 4'-phosphopantetheinyl transferase: H5J24_22675.
* Acyl-carrier protein => Pantetheine 4'-phosphate + Apo-[acyl-carrier protein]. Acyl-carrier protein + H2O <=> Pantetheine 4'-phosphate + Apo-[acyl-carrier protein] (R01623, EC 3.1.4.14). Catalysed by acyl carrier protein phosphodiesterase: H5J24_01655.
* Pyruvate => (S)-2-Acetolactate. (S)-2-Acetolactate + CO2 <=> 2 Pyruvate (R00226, EC 2.2.1.6). Catalysed by acetolactate synthase I/II/III large subunit: ilvB (H5J24_02160), ilvB (H5J24_14695); acetolactate synthase I/III small subunit: H5J24_02165, H5J24_14690.
* (S)-2-Acetolactate => (R)-2,3-Dihydroxy-3-methylbutanoate. (R)-2,3-Dihydroxy-3-methylbutanoate + NADP+ <=> (S)-2-Acetolactate + NADPH + H+ (R04439, EC 1.1.1.86). Catalysed by ketol-acid reductoisomerase: ilvC (H5J24_14685).
* (R)-2,3-Dihydroxy-3-methylbutanoate => 3-Methyl-2-oxobutanoic acid. (R)-2,3-Dihydroxy-3-methylbutanoate <=> 3-Methyl-2-oxobutanoic acid + H2O (R04441, EC 4.2.1.9). Catalysed by dihydroxy-acid dehydratase: ilvD (H5J24_14700).
* Pantetheine => Pantetheine 4'-phosphate. ATP + Pantetheine <=> ADP + Pantetheine 4'-phosphate (R02971, EC 2.7.1.33). Catalysed by type III pantothenate kinase: H5J24_21600.
* N-((R)-Pantothenoyl)-L-cysteine => (R)-4'-Phosphopantothenoyl-L-cysteine. ATP + N-((R)-Pantothenoyl)-L-cysteine <=> ADP + (R)-4'-Phosphopantothenoyl-L-cysteine (R04391, EC 2.7.1.33). Catalysed by type III pantothenate kinase: H5J24_21600.

[Modules complete in this genome]
* Valine/isoleucine biosynthesis, pyruvate => valine / 2-oxobutanoate => isoleucine (M00019)
* Pantothenate biosynthesis, valine/L-aspartate => pantothenate (M00119)
* Coenzyme A biosynthesis, pantothenate => CoA (M00120)
